Antiviral mechanism by IFN-stimulated genes

Organism: Drosophila melanogaster
Source: Reactome R-DME-1169410

Inferred computationally, by protein orthology, from the curated human pathway; names of forms and residue numbers follow that pathway's proteins.

Part of: Interferon Signaling
Child pathways:
- OAS antiviral response
- PKR-mediated signaling

Members (sub-pathways included) (24): CG31759, CG5641, Cdk1, DIP1, Dus2, IKKbeta, Nlp, P58IPK, PEK, Pp2A-29B, Ptp61F, Q9VPU1, Sk1, Stat92E, Zn72D, blanks, key, lic, loqs, mle, mts, p53, r2d2, wdb